Organism: Aquimarina algiphila. Proteins placed by automatic annotation (unreviewed entries).

Sub-pathway: menaquinol from 1,4-dihydroxy-2-naphthoate
Step 1 of 2: 1,4-dihydroxy-2-naphthoate polyprenyltransferase (EC 2.5.1.74). Genes: menA (FOF46_17625, A0A554VHE9)
  an all-trans-polyprenyl diphosphate + 1,4-dihydroxy-2-naphthoate + H(+) = a 2-demethylmenaquinol + CO2 + diphosphate [RHEA:26478]
Step 2 of 2: demethylmenaquinone methyltransferase (EC 2.1.1.163). Genes: ubiE (FOF46_15675, A0A554VII7)
  a 2-demethylmenaquinol + S-adenosyl-L-methionine = a menaquinol + S-adenosyl-L-homocysteine + H(+) [RHEA:42640]

Not placed at a step:
Member: 2-succinyl-5-enolpyruvyl-6-hydroxy-3-cyclohexene-1-carboxylic-acid synthase (EC 2.2.1.9). Genes: menD (FOF46_27595, A0A554VBU1)
  isochorismate + 2-oxoglutarate + H(+) = 5-enolpyruvoyl-6-hydroxy-2-succinyl-cyclohex-3-ene-1-carboxylate + CO2 [RHEA:25593]
Member: 1,4-dihydroxy-2-naphthoyl-CoA synthase (EC 4.1.3.36). Genes: menB (FOF46_27615, A0A554VBT3)
  2-succinylbenzoyl-CoA + H(+) = 1,4-dihydroxy-2-naphthoyl-CoA + H2O [RHEA:26562]

Pathway: menaquinone biosynthesis (quinol/quinone metabolism) in Aquimarina algiphila.
